Organism: Noviherbaspirillum sedimenti. Proteins placed by automatic annotation (unreviewed entries).

Member: glucosamine-1-phosphate N-acetyltransferase (EC 2.3.1.157); UDP-N-acetylglucosamine diphosphorylase (EC 2.7.7.23). Genes: glmU (D3878_13170, A0A3A3G399)
  alpha-D-glucosamine 1-phosphate + acetyl-CoA = N-acetyl-alpha-D-glucosamine 1-phosphate + CoA + H(+) [RHEA:13725]
  N-acetyl-alpha-D-glucosamine 1-phosphate + UTP + H(+) = UDP-N-acetyl-alpha-D-glucosamine + diphosphate [RHEA:13509]
Member: UDP-3-O-(3-hydroxymyristoyl)glucosamine N-acyltransferase (EC 2.3.1.191). Genes: lpxD (D3878_04110, A0A3A3G219)
  a UDP-3-O-[(3R)-3-hydroxyacyl]-alpha-D-glucosamine + a (3R)-hydroxyacyl-[ACP] = a UDP-2-N,3-O-bis[(3R)-3-hydroxyacyl]-alpha-D-glucosamine + holo-[ACP] + H(+) [RHEA:53836]
Member: lipid-A-disaccharide synthase (EC 2.4.1.182). Genes: lpxB (D3878_04125, A0A3A3G306)
  a lipid X + a UDP-2-N,3-O-bis[(3R)-3-hydroxyacyl]-alpha-D-glucosamine = a lipid A disaccharide + UDP + H(+) [RHEA:67828]

Pathway: LPS lipid A biosynthesis (bacterial outer membrane biogenesis) in Noviherbaspirillum sedimenti.
